Chlorocyclohexane and chlorobenzene degradation - Azorhizobium caulinodans
KEGG pathway azc00361
Organism: Azorhizobium caulinodans (Prokaryotes > Bacteria > Alphaproteobacteria > Azorhizobium)
The steps and any description are KEGG's general ones. This genome's genes are matched to them by orthology.
Class: Metabolism > Xenobiotics biodegradation and metabolism

## Reactions
- 2-Chloromaleylacetate => 2-Maleylacetate. 2-Chloromaleylacetate + NADH <=> 2-Maleylacetate + NAD+ + Cl- (R05355, EC 1.3.1.32). Catalysed by maleylacetate reductase: AZC_1411.
- Benzene-1,2,4-triol => 2-Maleylacetate. Benzene-1,2,4-triol + Oxygen <=> 2-Maleylacetate (R03891, EC 1.13.11.37). Catalysed by hydroxyquinol 1,2-dioxygenase: AZC_1414.
- 2,5-Dichloro-carboxymethylenebut-2-en-4-olide => 2,5-Dichloro-4-oxohex-2-enedioate. 2,5-Dichloro-carboxymethylenebut-2-en-4-olide + H2O <=> 2,5-Dichloro-4-oxohex-2-enedioate (R06835, EC 3.1.1.45). Catalysed by carboxymethylenebutenolidase: AZC_3434, AZC_0916.
- 2,5-Dichloro-4-oxohex-2-enedioate => 2-Chloro-3-oxoadipate. 2,5-Dichloro-4-oxohex-2-enedioate + 2 NADH + 2 H+ <=> 2-Chloro-3-oxoadipate + Hydrochloric acid + 2 NAD+ (R06848, EC 1.3.1.32). Catalysed by maleylacetate reductase: AZC_1411.
- Chloroacetic acid => Glycolate. Chloroacetic acid + H2O <=> Glycolate + Hydrochloric acid (R05287, EC 3.8.1.2, 3.8.1.3). Catalysed by 2-haloacid dehalogenase: AZC_2033, AZC_2705; haloacetate dehalogenase: AZC_2387.
- cis-2-Chloro-4-carboxymethylenebut-2-en-1,4-olide => 2-Chloromaleylacetate. cis-2-Chloro-4-carboxymethylenebut-2-en-1,4-olide + H2O <=> 2-Chloromaleylacetate (R05511, EC 3.1.1.45). Catalysed by carboxymethylenebutenolidase: AZC_3434, AZC_0916.
- trans-4-Carboxymethylenebut-2-en-4-olide => 2-Maleylacetate. trans-4-Carboxymethylenebut-2-en-4-olide + H2O <=> 2-Maleylacetate (R06838, EC 3.1.1.45). Catalysed by carboxymethylenebutenolidase: AZC_3434, AZC_0916.
- cis-4-Carboxymethylenebut-2-en-4-olide => 2-Maleylacetate. cis-4-Carboxymethylenebut-2-en-4-olide + H2O <=> 2-Maleylacetate (R03893, EC 3.1.1.45). Catalysed by carboxymethylenebutenolidase: AZC_3434, AZC_0916.
- 3-Chloro-cis,cis-muconate => Protoanemonin. 3-Chloro-cis,cis-muconate <=> Protoanemonin + Hydrochloric acid + CO2 (R05390, EC 5.5.1.1). Catalysed by muconate cycloisomerase: AZC_0819.
- Protoanemonin => cis-Acetylacrylate. Protoanemonin + H2O <=> cis-Acetylacrylate (R05510, EC 3.1.1.45). Catalysed by carboxymethylenebutenolidase: AZC_3434, AZC_0916.
- 4-Chlorocatechol => 5-Chloro-2-hydroxymuconic semialdehyde. 4-Chlorocatechol + Oxygen <=> 5-Chloro-2-hydroxymuconic semialdehyde (R05406, EC 1.13.11.2). Catalysed by catechol 2,3-dioxygenase: AZC_1880; catechol 2,3-dioxygenase: AZC_2053.
- 2,3,5-Trichlorodienelactone => 2,3,5-Trichloromaleylacetate. 2,3,5-Trichlorodienelactone + H2O <=> 2,3,5-Trichloromaleylacetate (R09136, EC 3.1.1.45). Catalysed by carboxymethylenebutenolidase: AZC_3434, AZC_0916.
- 2,3,5-Trichloromaleylacetate => 2,4-Dichloro-3-oxoadipate. 2,3,5-Trichloromaleylacetate + 2 NADH + 2 H+ <=> 2,4-Dichloro-3-oxoadipate + 2 NAD+ + Hydrochloric acid (R09137, EC 1.3.1.32). Catalysed by maleylacetate reductase: AZC_1411.
- 2,3,5-Trichloromaleylacetate => 2,4-Dichloro-3-oxoadipate. 2,3,5-Trichloromaleylacetate + 2 NADPH + 2 H+ <=> 2,4-Dichloro-3-oxoadipate + 2 NADP+ + Hydrochloric acid (R09138, EC 1.3.1.32). Catalysed by maleylacetate reductase: AZC_1411.
